Protein modification > lipidation > glycophosphatidylinositol (GPI) anchor addition > GPI pre-assembly > mannosyltransferase-I complex
Selaginella moellendorffii, MapMan bin assignment (PLAZA 5.0)

Identifier: 18.3.4.1.3
Parent bin: Protein modification > lipidation > glycophosphatidylinositol (GPI) anchor addition > GPI pre-assembly
Child terms with annotated genes: Protein modification > lipidation > glycophosphatidylinositol (GPI) anchor addition > GPI pre-assembly > mannosyltransferase-I complex > alpha-1,4-mannosyltransferase component PIG-M (1); Protein modification > lipidation > glycophosphatidylinositol (GPI) anchor addition > GPI pre-assembly > mannosyltransferase-I complex > stabilizing component PIG-X (1)

Protein modification > lipidation > glycophosphatidylinositol (GPI) anchor addition > GPI pre-assembly > mannosyltransferase-I complex > alpha-1,4-mannosyltransferase component PIG-M (1):
SMO118G0414

Protein modification > lipidation > glycophosphatidylinositol (GPI) anchor addition > GPI pre-assembly > mannosyltransferase-I complex > stabilizing component PIG-X (1):
SMO358G0075
